A KEGG organism pathway
Organism: Paenibacillus hebaui QZ-Y1
Derived from the reference map by orthology, which does not show that the pathway is active here.
Only part of this genome's gene assignments is listed here.

Reactions
* Acetyl-[acyl-carrier protein] + Malonyl-[acyl-carrier protein] => Acetoacetyl-[acp]. Acetyl-[acyl-carrier protein] + Malonyl-[acyl-carrier protein] <=> Acetoacetyl-[acp] + CO2 + Acyl-carrier protein (R04355, EC 2.3.1.179). Catalysed by 3-oxoacyl-[acyl-carrier-protein] synthase II: fabF (ACR32F_11340).
* Butyryl-[acp] + Malonyl-[acyl-carrier protein] => 3-Oxohexanoyl-[acp]. Butyryl-[acp] + Malonyl-[acyl-carrier protein] <=> 3-Oxohexanoyl-[acp] + CO2 + Acyl-carrier protein (R04952, EC 2.3.1.179). Catalysed by 3-oxoacyl-[acyl-carrier-protein] synthase II: fabF.
* Hexanoyl-[acp] + Malonyl-[acyl-carrier protein] => 3-Oxooctanoyl-[acp]. Hexanoyl-[acp] + Malonyl-[acyl-carrier protein] <=> 3-Oxooctanoyl-[acp] + CO2 + Acyl-carrier protein (R04957, EC 2.3.1.179). Catalysed by 3-oxoacyl-[acyl-carrier-protein] synthase II: fabF.
* Octanoyl-[acp] + Malonyl-[acyl-carrier protein] => 3-Oxodecanoyl-[acp]. Octanoyl-[acp] + Malonyl-[acyl-carrier protein] <=> 3-Oxodecanoyl-[acp] + CO2 + Acyl-carrier protein (R04960, EC 2.3.1.179). Catalysed by 3-oxoacyl-[acyl-carrier-protein] synthase II: fabF.
* Decanoyl-[acp] + Malonyl-[acyl-carrier protein] => 3-Oxododecanoyl-[acp]. Decanoyl-[acp] + Malonyl-[acyl-carrier protein] <=> 3-Oxododecanoyl-[acp] + CO2 + Acyl-carrier protein (R04963, EC 2.3.1.179). Catalysed by 3-oxoacyl-[acyl-carrier-protein] synthase II: fabF.
* Dodecanoyl-[acyl-carrier protein] + Malonyl-[acyl-carrier protein] => 3-Oxotetradecanoyl-[acp]. Dodecanoyl-[acyl-carrier protein] + Malonyl-[acyl-carrier protein] <=> 3-Oxotetradecanoyl-[acp] + CO2 + Acyl-carrier protein (R04726, EC 2.3.1.179). Catalysed by 3-oxoacyl-[acyl-carrier-protein] synthase II: fabF.
* Tetradecanoyl-[acp] + Malonyl-[acyl-carrier protein] => 3-Oxohexadecanoyl-[acp]. Tetradecanoyl-[acp] + Malonyl-[acyl-carrier protein] <=> 3-Oxohexadecanoyl-[acp] + CO2 + Acyl-carrier protein (R04968, EC 2.3.1.179). Catalysed by 3-oxoacyl-[acyl-carrier-protein] synthase II: fabF.
* Acetyl-CoA <=> Malonyl-CoA. ATP + Acetyl-CoA + HCO3- <=> ADP + Orthophosphate + Malonyl-CoA (R00742, EC 6.4.1.2). Catalysed by acetyl-CoA carboxylase, biotin carboxylase subunit: accC (ACR32F_21350).
* Acyl-[acyl-carrier protein] + Malonyl-[acyl-carrier protein] => 3-Oxoacyl-[acyl-carrier protein]. Acyl-[acyl-carrier protein] + Malonyl-[acyl-carrier protein] <=> 3-Oxoacyl-[acyl-carrier protein] + CO2 + Acyl-carrier protein (R02768, EC 2.3.1.179). Catalysed by 3-oxoacyl-[acyl-carrier-protein] synthase II: fabF.
* Hexadecanoyl-[acp] + Malonyl-[acyl-carrier protein] => 3-Oxostearoyl-[acp]. Hexadecanoyl-[acp] + Malonyl-[acyl-carrier protein] <=> 3-Oxostearoyl-[acp] + Acyl-carrier protein + CO2 (R07762, EC 2.3.1.179). Catalysed by 3-oxoacyl-[acyl-carrier-protein] synthase II: fabF.

The pathway described above: Fatty acid biosynthesis - Paenibacillus hebaui QZ-Y1
KEGG pathway pheb00061
Class: Metabolism > Lipid metabolism
